# Protein modification > glycosylation > N-linked glycosylation

Organism: Allium sativum
Source: MapMan bin assignment (PLAZA 5.0)

Protein modification > glycosylation > N-linked glycosylation > dolichol-phosphate biosynthesis (5):
- Asa3G04036
- Asa4G02486
- Asa4G00460
- Asa4G06114
- Asa0G05198

Protein modification > glycosylation > N-linked glycosylation > dolichol-phosphate-glucose synthase (ALG5) (1):
Asa3G04608

Protein modification > glycosylation > N-linked glycosylation > dolichol-phosphate-linked oligosaccharide precursor assembly (20):
- Asa4G03032
- Asa5G04361
- Asa4G02723
- Asa6G05340
- Asa8G02726
- Asa3G03886
- Asa4G02725
- Asa6G03387
- Asa8G02064
- Asa6G01550
- Asa6G05326
- Asa6G03787
- Asa6G01756
- Asa3G02589
- Asa6G03414
- Asa4G04592
- Asa4G00249
- Asa2G06752
- Asa6G06369
- Asa2G01451

Protein modification > glycosylation > N-linked glycosylation > oligosaccharyl transferase (OST) complex (15):
Asa0G01342, Asa4G05230, Asa4G01132, Asa7G07234, Asa8G01944, Asa6G04264, Asa6G01687, Asa4G03394, Asa2G00407, Asa7G03128, Asa6G01321, Asa2G00435, Asa7G00042, Asa0G00082, Asa7G07459

Protein modification > glycosylation > N-linked glycosylation > complex N-glycan maturation (17):
- Asa5G04199
- Asa7G07115
- Asa5G03243
- Asa6G01038
- Asa3G03950
- Asa5G01916
- Asa8G03831
- Asa5G01915
- Asa0G00195
- Asa8G02191
- Asa4G02849
- Asa3G01523
- Asa7G03451
- Asa5G03330
- Asa1G04544
- Asa8G03102
- Asa0G00196

Protein modification > glycosylation > N-linked glycosylation > paucimannosidic N-glycan formation (16):
- Asa4G03289
- Asa1G02098
- Asa4G03288
- Asa7G07266
- Asa3G01847
- Asa2G00135
- Asa4G02756
- Asa8G01439
- Asa6G02535
- Asa0G03168
- Asa6G02536
- Asa2G01399
- Asa4G02775
- Asa0G04102
- Asa2G02789
- Asa0G01629

Identifier: 18.1.1
Parent bin: Protein modification > glycosylation
Child terms with annotated genes: Protein modification > glycosylation > N-linked glycosylation > dolichol-phosphate biosynthesis (5); Protein modification > glycosylation > N-linked glycosylation > dolichol-phosphate-glucose synthase (ALG5) (1); Protein modification > glycosylation > N-linked glycosylation > dolichol-phosphate-linked oligosaccharide precursor assembly (20); Protein modification > glycosylation > N-linked glycosylation > oligosaccharyl transferase (OST) complex (15); Protein modification > glycosylation > N-linked glycosylation > complex N-glycan maturation (17); Protein modification > glycosylation > N-linked glycosylation > paucimannosidic N-glycan formation (16)
